Organism: Enterocloster lavalensis. Proteins placed by automatic annotation (unreviewed entries).

Sub-pathway: protein N(6)-(lipoyl)lysine from lipoate
Step 1 of 2: lipoate--protein ligase (EC 6.3.1.20). Genes: SAMN05216313_10780 (A0A1I0EWC7)
  L-lysyl-[lipoyl-carrier protein] + (R)-lipoate + ATP = N(6)-[(R)-lipoyl]-L-lysyl-[lipoyl-carrier protein] + AMP + diphosphate + H(+) [RHEA:49288]

Not placed at a step:
Other members. Genes: SAMN05216313_14811 (A0A1I0K4Y0)

Pathway: protein lipoylation via exogenous pathway (protein modification) in Enterocloster lavalensis.
